Organism: Fibrisoma limi BUZ 3. Proteins placed by automatic annotation (unreviewed entries).

Sub-pathway: lipid IV(A) from (3R)-3-hydroxytetradecanoyl-[acyl-carrier-protein] and UDP-N-acetyl-alpha-D-glucosamine
Step 2 of 6: UDP-3-O-acyl-N-acetylglucosamine deacetylase (EC 3.5.1.108); 3-hydroxyacyl-[acyl-carrier-protein] dehydratase (EC 4.2.1.59). Genes: lpxC (BN8_05085, I2GPH0)
  a UDP-3-O-[(3R)-3-hydroxyacyl]-N-acetyl-alpha-D-glucosamine + H2O = a UDP-3-O-[(3R)-3-hydroxyacyl]-alpha-D-glucosamine + acetate [RHEA:67816]
  a (3R)-hydroxyacyl-[ACP] = a (2E)-enoyl-[ACP] + H2O [RHEA:13097]
Step 6 of 6: tetraacyldisaccharide 4'-kinase (EC 2.7.1.130). Genes: lpxK (BN8_03060, I2GJ51)
  a lipid A disaccharide + ATP = a lipid IVA + ADP + H(+) [RHEA:67840]

Pathway: lipid IV(A) biosynthesis (glycolipid biosynthesis) in Fibrisoma limi BUZ 3.
